Pyrimidine salvage in Alkalihalophilus pseudofirmus OF4

Genome GCF_000005825.2 (Bacilli); 11 of 11 orthologous groups present.

- Cdd, Cytidine deaminase (COG0295; EC 3.5.4.5): BPOF4_RS05790 (WP_012958149.1, 132 aa)
  (1) cytidine + H2O + H(+) = uridine + NH4(+). (2) 2'-deoxycytidine + H2O + H(+) = 2'-deoxyuridine + NH4(+)
- SsnA, Cytosine deaminase (COG0402; EC 3.5.4.1): BPOF4_RS07690 (WP_012958537.1, 437 aa), BPOF4_RS10035 (WP_012959039.1, 449 aa)
  cytosine + H2O + H(+) = uracil + NH4(+)
- Upp, Uracil phosphoribosyltransferase (COG0035; EC 2.4.2.9): BPOF4_RS18165 (WP_012960712.1, 209 aa)
  UMP + diphosphate = 5-phospho-alpha-D-ribose 1-diphosphate + uracil
- PyrR, Uracil phosphoribosyltransferase (COG2065; EC 2.4.2.9): BPOF4_RS12080 (WP_022628233.1, 188 aa)
  UMP + diphosphate = 5-phospho-alpha-D-ribose 1-diphosphate + uracil
- Udk, Uridine kinase (COG0572; EC 2.7.1.48): BPOF4_RS04075 (WP_012957800.1, 211 aa)
  (1) uridine + ATP = UMP + ADP + H(+). (2) cytidine + ATP = CMP + ADP + H(+)
- DeoA, Thymidine phosphorylase (COG0213; EC 2.4.2.4): BPOF4_RS06860 (WP_012958366.1, 433 aa)
  thymidine + phosphate = 2-deoxy-alpha-D-ribose 1-phosphate + thymine
- NrdB, Ribonucleotide reductase beta subunit (COG0208; EC 1.17.4.1): BPOF4_RS02025 (WP_012957388.1, 344 aa)
  a 2'-deoxyribonucleoside 5'-diphosphate + [thioredoxin]-disulfide + H2O = a ribonucleoside 5'-diphosphate + [thioredoxin]-dithiol
- NrdA, Ribonucleotide reductase alpha subunit (COG0209; EC 1.17.4.1): BPOF4_RS02020 (WP_012957387.1, 723 aa), BPOF4_RS13130 (WP_012959675.1, 857 aa)
  a 2'-deoxyribonucleoside 5'-diphosphate + [thioredoxin]-disulfide + H2O = a ribonucleoside 5'-diphosphate + [thioredoxin]-dithiol
- Tdk, Thymidine kinase (COG1435; EC 2.7.1.21): BPOF4_RS18240 (WP_012960727.1, 206 aa)
  thymidine + ATP = dTMP + ADP + H(+)
- Udp, Uridine phosphorylase (COG2820; EC 2.4.2.3): BPOF4_RS22605 (WP_041822242.1, 131 aa)
  uridine + phosphate = alpha-D-ribose 1-phosphate + uracil
- URH1, Pyrimidine-specific ribonucleoside hydrolase (COG1957; EC 3.2.2.8): BPOF4_RS01745 (WP_012957331.1, 314 aa), BPOF4_RS10880 (WP_012959215.1, 311 aa)
  a pyrimidine ribonucleoside + H2O = a pyrimidine nucleobase + D-ribose
